Lipopolysaccharide biosynthesis - Bacteroides intestinalis
KEGG pathway bis00540
Organism: Bacteroides intestinalis (Prokaryotes > Bacteria > Bacteroidota > Bacteroides)
Derived from the reference map by orthology, which does not show that the pathway is active here.
Class: Metabolism > Glycan biosynthesis and metabolism

Lipopolysaccharide (LPS) is the major component of the outer membrane of Gram-negative bacteria consisting of three domains: a hydrophobic anchor called lipid A, a non-repeating core oligosaccharide (OS) and a repetitive glycan polymer called O-antigen or O-polysaccharide (O-PS). The enzymes for the biosynthesis of lipid A are well conserved among Gram-negative bacterial species. The core OS connecting lipid A with O-antigen is divided into inner and outer parts. Five core types, K-12 and R1-R4, are identified in Escherichia coli, with the common inner part composed of Kdo (ketodeoxyoctulosonic acid) and Hep (heptose) residues and the outer part made of various sugar residues. O-antigen is the most variable part used for serotyping of pathogenic Escherichia coli, where about 170 types are known. All three domains are involved in toxicity, pathogenicity, antimicrobial resistance and other activities.

KDO2-lipid A biosynthesis, Raetz pathway, LpxL-LpxM type (module M00060, partly present):
(1) UDP-N-acetyl-alpha-D-glucosamine => UDP-3-O-(3-hydroxytetradecanoyl)-N-acetylglucosamine. (3R)-3-Hydroxytetradecanoyl-[acyl-carrier protein] + UDP-N-acetyl-alpha-D-glucosamine <=> Acyl-carrier protein + UDP-3-O-(3-hydroxytetradecanoyl)-N-acetylglucosamine (R04567, EC 2.3.1.129). Catalysed by UDP-N-acetylglucosamine acyltransferase: lpxA (DXK01_010065).
(2) UDP-3-O-(3-hydroxytetradecanoyl)-N-acetylglucosamine => UDP-3-O-(3-hydroxytetradecanoyl)-D-glucosamine. UDP-3-O-(3-hydroxytetradecanoyl)-N-acetylglucosamine + H2O <=> UDP-3-O-(3-hydroxytetradecanoyl)-D-glucosamine + Acetate (R04587, EC 3.5.1.108). Catalysed by UDP-3-O-[3-hydroxymyristoyl] N-acetylglucosamine deacetylase / 3-hydroxyacyl-[acyl-carrier-protein] dehydratase: DXK01_010070.
(3) UDP-3-O-(3-hydroxytetradecanoyl)-D-glucosamine => UDP-2,3-bis(3-hydroxytetradecanoyl)glucosamine. UDP-3-O-(3-hydroxytetradecanoyl)-D-glucosamine + (3R)-3-Hydroxytetradecanoyl-[acyl-carrier protein] <=> UDP-2,3-bis(3-hydroxytetradecanoyl)glucosamine + Acyl-carrier protein (R04550, EC 2.3.1.191). Catalysed by UDP-3-O-[3-hydroxymyristoyl] glucosamine N-acyltransferase: lpxD (DXK01_010075).
(4) UDP-2,3-bis(3-hydroxytetradecanoyl)glucosamine => Lipid X. UDP-2,3-bis(3-hydroxytetradecanoyl)glucosamine + H2O <=> UMP + Lipid X (R04549, EC 3.6.1.54). Catalysed by UDP-2,3-diacylglucosamine hydrolase: DXK01_002640.
(5) UDP-2,3-bis(3-hydroxytetradecanoyl)glucosamine + Lipid X => Lipid A disaccharide. UDP-2,3-bis(3-hydroxytetradecanoyl)glucosamine + Lipid X <=> UDP + Lipid A disaccharide (R04606, EC 2.4.1.182). Catalysed by lipid-A-disaccharide synthase: lpxB (DXK01_009435).
(6) Lipid A disaccharide => 2,3,2'3'-Tetrakis(3-hydroxytetradecanoyl)-D-glucosaminyl-1,6-beta-D-glucosamine 1,4'-bisphosphate. ATP + Lipid A disaccharide <=> ADP + 2,3,2'3'-Tetrakis(3-hydroxytetradecanoyl)-D-glucosaminyl-1,6-beta-D-glucosamine 1,4'-bisphosphate (R04657, EC 2.7.1.130). Catalysed by tetraacyldisaccharide 4'-kinase: lpxK (DXK01_014895).
(7) 2,3,2'3'-Tetrakis(3-hydroxytetradecanoyl)-D-glucosaminyl-1,6-beta-D-glucosamine 1,4'-bisphosphate => 3-Deoxy-D-manno-octulosonyl-lipid IV(A). 2,3,2'3'-Tetrakis(3-hydroxytetradecanoyl)-D-glucosaminyl-1,6-beta-D-glucosamine 1,4'-bisphosphate + CMP-3-deoxy-D-manno-octulosonate <=> 3-Deoxy-D-manno-octulosonyl-lipid IV(A) + CMP (R04658, EC 2.4.99.12). Catalysed by 3-deoxy-D-manno-octulosonic-acid transferase: DXK01_007675.
(8) 3-Deoxy-D-manno-octulosonyl-lipid IV(A) => KDO2-lipid IVA. 3-Deoxy-D-manno-octulosonyl-lipid IV(A) + CMP-3-deoxy-D-manno-octulosonate <=> KDO2-lipid IVA + CMP (R05074, EC 2.4.99.13). Catalysed by 3-deoxy-D-manno-octulosonic-acid transferase: DXK01_007675.
(9) KDO2-lipid IVA => Lauroyl-KDO2-lipid IV(A). Dodecanoyl-[acyl-carrier protein] + KDO2-lipid IVA <=> Lauroyl-KDO2-lipid IV(A) + Acyl-carrier protein (R05146, EC 2.3.1.241). Catalysed by Kdo2-lipid IVA lauroyltransferase/acyltransferase: DXK01_000205.
(10) Lauroyl-KDO2-lipid IV(A) => KDO2-lipid A. Reaction R05075. No gene is listed for this step.

Further reactions:
D-Arabinose 5-phosphate => 3-Deoxy-D-manno-octulosonate 8-phosphate. 3-Deoxy-D-manno-octulosonate 8-phosphate + Orthophosphate <=> Phosphoenolpyruvate + D-Arabinose 5-phosphate + H2O (R03254, EC 2.5.1.55). Catalysed by 2-dehydro-3-deoxyphosphooctonate aldolase (KDO 8-P synthase): DXK01_010895.
3-Deoxy-D-manno-octulosonate 8-phosphate => 3-Deoxy-D-manno-octulosonate. 3-Deoxy-D-manno-octulosonate 8-phosphate + H2O <=> 3-Deoxy-D-manno-octulosonate + Orthophosphate (R03350, EC 3.1.3.45). Catalysed by 3-deoxy-D-manno-octulosonate 8-phosphate phosphatase (KDO 8-P phosphatase): DXK01_020940.
3-Deoxy-D-manno-octulosonate => CMP-3-deoxy-D-manno-octulosonate. CTP + 3-Deoxy-D-manno-octulosonate <=> Diphosphate + CMP-3-deoxy-D-manno-octulosonate (R03351, EC 2.7.7.38). Catalysed by 3-deoxy-manno-octulosonate cytidylyltransferase (CMP-KDO synthetase): kdsB (DXK01_016750).
Octadecanoyl-[acyl-carrier protein] + H. pylori KDO2-lipid IVA <=> Stearoyl-KDO2-lipid IVA + Acyl-carrier protein (R12193, EC 2.3.1.-). Catalysed by Kdo2-lipid IVA lauroyltransferase/acyltransferase: DXK01_000205.
D-Arabinose 5-phosphate <=> D-Ribulose 5-phosphate (R01530, EC 5.3.1.13). Catalysed by arabinose-5-phosphate isomerase: DXK01_003980.
3-Deoxy-D-manno-octulosonyl-lipid IV(A) + CMP-3-deoxy-D-manno-octulosonate <=> Di[3-deoxy-D-manno-octulosonyl]-lipid IV(A) + CMP (R06285, EC 2.4.99.13). Catalysed by 3-deoxy-D-manno-octulosonic-acid transferase: DXK01_007675.
